Proline degradation

Organism: Papaver somniferum
Source: Plant Reactome R-PSO-1119337; GO: L-proline catabolic process (GO:0006562)

Inferred computationally, by protein orthology, from the curated rice pathway; names of forms and residue numbers follow that pathway's proteins.

Parent pathway: Amino acid catabolism

Steps in order:

Step 1. Proline dehydrogenase
FAD + L-Pro → FADH2 + 1PYR-5COOH
Compartment: mitochondrial matrix
Catalysed by: Homologues of Proline dehydrogenase, proline dehydrogenase activity (EC 1.5.5.2)
Where:
  L-Pro = L-proline zwitterion
  1PYR-5COOH = (S)-1-pyrroline-5-carboxylate
  Homologues of Proline dehydrogenase = any of LOC113275686, LOC113281924, LOC113275687, LOC113275688, LOC113281926, LOC113281927
Next: step 2

Step 2. 1-pyrroline-5-carboxylate dehydrogenase
H2O + 1PYR-5COOH [mitochondrial matrix] + NAD+ [mitochondrial matrix] → NADH [mitochondrial matrix] + L-Glu [mitochondrial matrix]
Catalysed by: Aldehyde dehydrogenase [mitochondrial matrix], L-glutamate gamma-semialdehyde dehydrogenase (NAD+) activity (EC 1.2.1.88)
Where:
  L-Glu = L-glutamate(1-)
  Aldehyde dehydrogenase = any of Homologues of Aldehyde dehydrogenase, Homologues of Succinate-semialdehyde dehydrogenase
  Homologues of Aldehyde dehydrogenase = any of C5167_017929, LOC113282497, LOC113276422
  Homologues of Succinate-semialdehyde dehydrogenase = any of LOC113301351, LOC113310391, LOC113321851

Participating genes (12): C5167_017929, LOC113275686, LOC113275687, LOC113275688, LOC113276422, LOC113281924, LOC113281926, LOC113281927, LOC113282497, LOC113301351, LOC113310391, LOC113321851